Glycolysis in Roseovarius marisflavi

Class: Carbohydrate degradation. Proteins placed by automatic annotation (unreviewed entries).

Sub-pathway: D-glyceraldehyde 3-phosphate and glycerone phosphate from D-glucose
Step 2 of 4: glucose-6-phosphate isomerase (EC 5.3.1.9). Genes: pgi (SAMN05444414_101457, A0A1M6VPZ9)
  alpha-D-glucose 6-phosphate = beta-D-fructose 6-phosphate [RHEA:11816]

Sub-pathway: D-glyceraldehyde 3-phosphate from glycerone phosphate
Step 1 of 1: triose-phosphate isomerase (EC 5.3.1.1). Genes: tpiA (SAMN05444414_11765, A0A1M7BCV6)
  D-glyceraldehyde 3-phosphate = dihydroxyacetone phosphate [RHEA:18585]

Sub-pathway: pyruvate from D-glyceraldehyde 3-phosphate
Step 2 of 5: phosphoglycerate kinase (EC 2.7.2.3). Genes: pgk (SAMN05444414_11155, A0A1M6ZUC2)
  (2R)-3-phosphoglycerate + ATP = (2R)-3-phospho-glyceroyl phosphate + ADP [RHEA:14801]
Step 3 of 5: phosphoglycerate mutase (2,3-diphosphoglycerate-dependent) (EC 5.4.2.11); phosphoglycerate mutase (2,3-diphosphoglycerate-independent) (EC 5.4.2.12). Genes: gpmI (SAMN05444414_13819, A0A1M7DBU1)
  (2R)-2-phosphoglycerate = (2R)-3-phosphoglycerate [RHEA:15901]
Step 4 of 5: phosphopyruvate hydratase (EC 4.2.1.11). Genes: eno (SAMN05444414_101454, A0A1M6VPR8)
  (2R)-2-phosphoglycerate = phosphoenolpyruvate + H2O [RHEA:10164]
Step 5 of 5: pyruvate kinase (EC 2.7.1.40). Genes: SAMN05444414_1069 (A0A1M6Y8H5)
  pyruvate + ATP = phosphoenolpyruvate + ADP + H(+) [RHEA:18157]

Not placed at a step:
Other members. Genes: SAMN05444414_11156 (A0A1M6ZUK4)
